Organism: Magnolia biondii
Source: MapMan bin assignment (PLAZA 5.0)

Catalytic protein (2):
MBI16_g12472_MAGBIO, MBI16_g27569_MAGBIO

MapMan bin: Lipid metabolism > fatty acid biosynthesis > endoplasmic reticulum-localized fatty acid elongase (FAE) system > very long chain fatty acid elongation
Identifier: 5.1.6.2
Parent bin: Lipid metabolism > fatty acid biosynthesis > endoplasmic reticulum-localized fatty acid elongase (FAE) system
Child terms with annotated genes: Lipid metabolism > fatty acid biosynthesis > endoplasmic reticulum-localized fatty acid elongase (FAE) system > very long chain fatty acid elongation > catalytic protein (CER2) (2)
